Lipoprotein biosynthesis (signal peptide cleavage) in Halomonas beimenensis

Class: Protein modification. Proteins placed by automatic annotation (unreviewed entries).

Other members. Genes: lspA (BEI_3337, A0A291PBP8)
